Organism: Spirodela polyrhiza
Source: MapMan bin assignment (MapMan store resource 545)

Genes assigned to this bin (1):
- spipo4g0013000

MapMan bin: Photosynthesis > photophosphorylation > photosystem II > LHC-II complex > component LHCb6
Identifier: 1.1.1.1.4
Parent bin: Photosynthesis > photophosphorylation > photosystem II > LHC-II complex
